Organism: Zea mays
Source: MapMan bin assignment (MapMan store resource 537)

Bifunctional beta-D-xylosidase (6):
LOC100193089, LOC100193890, LOC100282597, LOC103634588, LOC103652835, Zm00001d004462

Bifunctional beta-D-xylosidase (9):
- LOC100280070 (putative O-Glycosyl hydrolase superfamily protein)
- LOC103646920 (probable beta-D-xylosidase 7)
- LOC100279996 (Beta-D-xylosidase 4)
- LOC100279508 (uncharacterized LOC100279508)
- LOC100502339 (putative O-Glycosyl hydrolase superfamily protein)
- LOC100381616 (uncharacterized LOC100381616)
- LOC100191418 (putative O-Glycosyl hydrolase superfamily protein)
- LOC103654454 (probable beta-D-xylosidase 7)
- LOC103638806 (probable beta-D-xylosidase 2)

MapMan bin: Cell wall organisation > pectin > rhamnogalacturonan I > modification and degradation > alpha-L-arabinofuranosidase activities
Identifier: 21.3.2.2.4
Parent bin: Cell wall organisation > pectin > rhamnogalacturonan I > modification and degradation
Child terms with annotated genes: Cell wall organisation > pectin > rhamnogalacturonan I > modification and degradation > alpha-L-arabinofuranosidase activities > bifunctional alpha-L-arabinofuranosidase and beta-D-xylosidase (ASD) (6); Cell wall organisation > pectin > rhamnogalacturonan I > modification and degradation > alpha-L-arabinofuranosidase activities > bifunctional alpha-L-arabinofuranosidase and beta-D-xylosidase (BXL) (9)
